Organism: Homo sapiens
Source: HumanCyc (gene list; steps from MetaCyc)
The source copy stores no step order; order and directions below are inferred from shared metabolites.

Reaction steps:
1. arachidonoyl-CoA + sn-glycerol 3-phosphate => 1-arachidinoyl-sn-glycerol 3-phosphate + coenzyme A (EC 2.3.1.15)
2. an acyl-CoA + 1-arachidinoyl-sn-glycerol 3-phosphate => a 1-arachidonoyl-2-acyl-sn-glycerol 3-phosphate + coenzyme A (EC 2.3.1.51)
3. a 1-arachidonoyl-2-acyl-sn-glycerol 3-phosphate + H2O => a 1-arachidonoyl-2-acyl-sn-glycerol + phosphate (EC 3.1.3.4)
4. a 1-arachidonoyl-2-acyl-sn-glycerol + CDP-choline => a 1-arachidonoyl-2-acyl-sn-glycero-3-phosphocholine + CMP + H+ (EC 2.7.8.2)
5. a 1-arachidonoyl-2-acyl-sn-glycero-3-phosphocholine + a plasmenylethanolamine => an N-(arachidonoyl)ethanolamine plasmalogen + a 1-lysophosphatidylcholine + H+ (EC 2.3.1.M82)
   enzyme: phosphatidylcholine:plasmenylethanolamine N-arachidonoyltransferase, encoded by PLA/AT4, PLA/AT1; located in membrane
   enzyme: phosphatidylcholine:plasmenylethanolamine N-arachidonoyltransferase, encoded by PLA/AT2; located in membrane, cytoplasm
   enzyme: phosphatidylcholine:plasmenylethanolamine N-arachidonoyltransferase, encoded by PLA/AT3; located in cytoplasm, endoplasmic reticulum, peroxisomal membrane, peroxisome
   enzyme: phosphatidylcholine:plasmenylethanolamine N-arachidonoyltransferase, encoded by PLA/AT5
6. an N-(arachidonoyl)ethanolamine plasmalogen + H2O => a 2-lyso-(N-arachidonoyl)ethanolamine plasmalogen + a fatty acid + H+ (EC 3.1.1.4)
7. a 2-lyso-(N-arachidonoyl)ethanolamine plasmalogen + H2O => a 1-O-(alk-1-enyl)-sn-3-phosphoglycerol + anandamide + H+ (EC 3.1.4.39)
8. an N-(arachidonoyl)ethanolamine plasmalogen + H2O => a 2-acyl-1-Z-alk-1-enyl-sn-glycerol 3-phosphoate + anandamide + H+ (EC 3.1.4.54)
   follows step 5

Genes (23): PLA/AT4, PLA/AT2, PLAAT1, PLA/AT3, PLA/AT5, GDPD3, GPAT2, GPAT4, LPIN1, LPIN2, LPIN3, NAPEPLD, PLAAT2, PLAAT3, PLAAT4, PLAAT5, PLPP1, PLPP2, PLPP3, PLPP4, PLPPR2, PLPPR3, PLPPR4

The pathway described above is: anandamide biosynthesis II

Identifier: PWY-8053
Pathway class: Anandamide Biosynthesis
Expected taxonomic range: Metazoa
